Organism: Pseudidiomarina homiensis. Proteins placed by automatic annotation (unreviewed entries).

Member: 3-hydroxyisobutyrate dehydrogenase (EC 1.1.1.31). Genes: mmsB (CWI70_03510, A0A432Y4K5)
  3-hydroxy-2-methylpropanoate + NAD(+) = 2-methyl-3-oxopropanoate + NADH + H(+) [RHEA:17681]

Pathway: L-valine degradation (amino-acid degradation) in Pseudidiomarina homiensis.
